L-proline biosynthesis in Saimiri boliviensis boliviensis

Class: Amino-acid biosynthesis. Proteins placed by automatic annotation (unreviewed entries).

Sub-pathway: L-glutamate 5-semialdehyde from L-glutamate
Step 2 of 2: glutamate-5-semialdehyde dehydrogenase (EC 1.2.1.41); glutamate 5-kinase (EC 2.7.2.11). Genes: ENSSBOG00000020957.1 (A0A2K6SL24)
  L-glutamate 5-semialdehyde + phosphate + NADP(+) = L-glutamyl 5-phosphate + NADPH + H(+) [RHEA:19541]
  L-glutamate + ATP = L-glutamyl 5-phosphate + ADP [RHEA:14877]

Sub-pathway: L-glutamate 5-semialdehyde from L-ornithine
Step 1 of 1: ornithine aminotransferase (EC 2.6.1.13). Genes: ENSSBOG00000020910.1 (A0A2K6SKR2)
  a 2-oxocarboxylate + L-ornithine = L-glutamate 5-semialdehyde + an L-alpha-amino acid [RHEA:13877]
  L-ornithine + 2-oxoglutarate = L-glutamate 5-semialdehyde + L-glutamate [RHEA:25160]

Sub-pathway: L-proline from L-glutamate 5-semialdehyde
Step 1 of 1: pyrroline-5-carboxylate reductase (EC 1.5.1.2). Genes: ENSSBOG00000030067.1 (A0A2K6U5Z4), ENSSBOG00000034483.1 (A0A2K6UXY4)
  L-proline + NAD(+) = (S)-1-pyrroline-5-carboxylate + NADH + 2 H(+) [RHEA:14105]
  L-proline + NADP(+) = (S)-1-pyrroline-5-carboxylate + NADPH + 2 H(+) [RHEA:14109]
Step 1 of 1: pyrroline-5-carboxylate reductase (EC 1.5.1.2). Genes: ENSSBOG00000029869.1 (A0A2K6U4V9), ENSSBOG00000034483.1 (A0A2K6UY03)
  L-proline + NADP(+) = (S)-1-pyrroline-5-carboxylate + NADPH + 2 H(+) [RHEA:14109]
  L-proline + NAD(+) = (S)-1-pyrroline-5-carboxylate + NADH + 2 H(+) [RHEA:14105]

Not placed at a step:
Other members. Genes: ENSSBOG00000034483.1 (A0A2K6UY44)
